A KEGG organism pathway
Organism: Coniophora puteana (Eukaryotes > Fungi > Basidiomycetes > Agaricomycetes)
Genes are placed on KEGG's reference pathway by orthology. The organism may not use every step.

Genes
* CONPUDRAFT_155151: calcium ATPase transmembrane domain M-containing protein [K01539; EC 7.2.2.13]
* CONPUDRAFT_123858: aminophospholipid-transporting P-type ATPase [K01539; EC 7.2.2.13]
* CONPUDRAFT_112134: calcium ATPase transmembrane domain M-containing protein [K01539; EC 7.2.2.13]
* CONPUDRAFT_85222: nonmuscle myosin heavy chain b [K10352]
* CONPUDRAFT_137064: F-actin capping protein alpha subunit [K10364]
* CONPUDRAFT_119919: F-actin capping protein beta subunit [K10365]
* CONPUDRAFT_139713: hypothetical protein [K05740]
* CONPUDRAFT_44099: enolase [K01689; EC 4.2.1.11]
* CONPUDRAFT_104465: AMP deaminase [K01490; EC 3.5.4.6]

This pathway is Cytoskeleton in muscle cells - Coniophora puteana.
KEGG pathway cput04820
Class: Cellular Processes > Cell motility
